EMBL GEMs Actinomadura latina NBRC 106108: Cysteine Metabolism
Organism: Actinomadura latina NBRC 106108
11 reactions and 20 genes.
The model file names no subsystems; reactions are grouped by the subsystem or pathway that their identifiers have in BiGG, VMH, KEGG or MetaCyc, so a group may be only a fragment of its pathway.

1. Alanyl aminopeptidase (cys-gly), EC 3.4.13.18
   Cys-Gly + H2O => L-Cysteine + Glycine  (cytosol)
   Genes: WP_067631531.1 or WP_067633052.1 or WP_067634814.1

2. Cysteine Desulfhydrase, EC 4.4.1.8
   L-Cysteine + H2O => Hydrogen sulfide + Ammonium + Pyruvate  (cytosol)
   Genes: WP_067634859.1 or WP_067635069.1 or WP_067639518.1

3. Cysteine synthase, EC 2.5.1.65
   O-Acetyl-L-serine + Hydrogen sulfide => Acetate + L-Cysteine + H+  (cytosol)
   Genes: WP_067635012.1 or WP_067635485.1 or WP_083946642.1

4. Sulfate adenyltransferase, EC 2.7.7.4
   ATP + GTP + H2O + Sulfate => Adenosine 5'-phosphosulfate + GDP + Phosphate + Diphosphate  (cytosol)
   Genes: WP_067629385.1 or (WP_067632637.1 and WP_067633056.1)

5. Adenylyl-sulfate kinase, EC 2.7.1.25
   Adenosine 5'-phosphosulfate + ATP => ADP + H+ + 3'-Phosphoadenylyl sulfate  (cytosol)
   Genes: WP_067632646.1 or WP_067632662.1 or (WP_067632637.1 and WP_067633056.1)

6. Phosphoadenylyl-sulfate reductase (thioredoxin), EC 1.8.4.8
   3'-Phosphoadenylyl sulfate + Reduced thioredoxin => 2 H+ + Adenosine 3',5'-bisphosphate + Sulfite + Oxidized thioredoxin  (cytosol)
   Genes: WP_067628749.1 or WP_067635724.1 or WP_067638684.1

7. 3',5'-bisphosphate nucleotidase, EC 3.1.3.7
   H2O + Adenosine 3',5'-bisphosphate => AMP + Phosphate  (cytosol)
   Genes: WP_067632635.1

8. Sulfite reductase  NADPH2, EC 1.8.1.2
   5 H+ + 3 Nicotinamide adenine dinucleotide phosphate - reduced + Sulfite => 3 H2O + Hydrogen sulfide + 3 Nicotinamide adenine dinucleotide phosphate  (cytosol)

9. Phosphoadenylyl-sulfate reductase (glutaredoxin), EC 1.8.4.8
   Glutaredoxin (reduced) + 3'-Phosphoadenylyl sulfate => Glutaredoxin (oxidized) + 2 H+ + Adenosine 3',5'-bisphosphate + Sulfite  (cytosol)
   Genes: WP_067634751.1

10. Serine O-acetyltransferase, EC 2.3.1.30
   Acetyl-CoA + L-Serine <=> O-Acetyl-L-serine + Coenzyme A  (cytosol)
   Genes: WP_067637514.1

11. O-acetyl-L-serine sulfhydrylase, EC 2.5.1.47
   O-Acetyl-L-serine + Thiosulfate => Acetate + S-Sulfo-L-cysteine  (cytosol)
   Genes: WP_067635485.1